UMP biosynthesis via salvage pathway in Corynebacterium genitalium ATCC 33030

Class: Pyrimidine metabolism. Proteins placed by automatic annotation (unreviewed entries).

Sub-pathway: UMP from uracil
Step 1 of 1: uracil phosphoribosyltransferase (EC 2.4.2.9). Genes: upp (HMPREF0291_10133, D7WAJ4)
  UMP + diphosphate = 5-phospho-alpha-D-ribose 1-diphosphate + uracil [RHEA:13017]
